SRR22360832_bin.23 (ParkinsonLab/Chicken_microbiome): chitin degradation II (Vibrio)
Organism: Candidatus Scatosoma pullistercoris
8 reactions and 1 gene.

reaction | equation | compartment | EC | gene rule | PMID
rxn00016_c0: chitobiose N-acetylglucosaminohydrolase | H2O + Chitobiose → 2 N-Acetyl-D-glucosamine | cytosol | 3.2.1.52, 3.2.1.29, 3.2.1.30 | k141_83439_4500_2794 | -
rxn02495_c0: beta-D-Galactosyl-1,4-beta-D-glucosylceramide N-acetylhexosaminohydrolase | H2O + GA2 → N-Acetyl-D-chondrosamine + LacCer | cytosol | 3.2.1.52, 3.2.1.29, 3.2.1.30 | k141_83439_4500_2794 | -
rxn02922_c0: Trihexosylceramide N-acetylhexosaminohydrolase | H2O + Globoside → N-Acetyl-D-chondrosamine + Trihexosylceramide | cytosol | 3.2.1.52, 3.2.1.29, 3.2.1.30 | k141_83439_4500_2794 | -
rxn06737_c0: N-Acetyl-D-galactosaminyl-(N-acetylneuraminyl)-D-galactosyl-D- glucosylceramide N-acetylhexosaminohydrolase | H2O + GM2 → N-Acetyl-D-chondrosamine + GM3 | cytosol | 3.2.1.52, 3.2.1.29, 3.2.1.30 | k141_83439_4500_2794 | -
rxn15005_c0: chitobiose N-acetylglucosaminohydrolase | H2O + Chitobiose → 2 N-Acetyl-beta-D-glucosamine | cytosol | 3.2.1.52, 3.2.1.29, 3.2.1.30 | k141_83439_4500_2794 | -
rxn15406_c0: beta-D-Galactosyl-1,4-beta-D-glucosylceramide N-acetylhexosaminohydrolase | H2O + GA2 → LacCer + N-Acetyl-beta-D-galactosamine | cytosol | 3.2.1.52, 3.2.1.29, 3.2.1.30 | k141_83439_4500_2794 | -
rxn15451_c0: Trihexosylceramide N-acetylhexosaminohydrolase | H2O + Globoside → Trihexosylceramide + N-Acetyl-beta-D-galactosamine | cytosol | 3.2.1.52, 3.2.1.29, 3.2.1.30 | k141_83439_4500_2794 | -
rxn15478_c0: N-Acetyl-D-galactosaminyl-(N-acetylneuraminyl)-D-galactosyl-D- glucosylceramide N-acetylhexosaminohydrolase | H2O + GM2 → GM3 + N-Acetyl-beta-D-galactosamine | cytosol | 3.2.1.52, 3.2.1.29, 3.2.1.30 | k141_83439_4500_2794 | -